# Predicted complex FBXO40-MYH14
Organism: Homo sapiens
Complex Portal accession: CPX-15966

Components:
MYH14 (Myosin-14, UniProt Q7Z406)
FBXO40 (F-box only protein 40, UniProt Q9UH90)

hu.MAP: huMAP3_02178.1
Evidence: machine learning method evidence used in automatic assertion (ECO:0008004)